Pathway: Arginine biosynthesis - Halobellus limi
KEGG pathway hlm00220
Organism: Halobellus limi (Prokaryotes > Archaea > Methanobacteriota > Halobellus)
Genes are placed on KEGG's reference pathway by orthology. The organism may not use every step.
Class: Metabolism > Amino acid metabolism

[Ornithine biosynthesis, mediated by LysW, glutamate => ornithine (module M00763, complete in this genome)]
1) L-Glutamate => LysW-L-glutamate. L-Glutamate + alpha-Aminoadipate carrier protein LysW + ATP <=> LysW-L-glutamate + ADP + Orthophosphate (R10929, EC 6.3.2.60). Catalysed by glutamate---[amino group carrier protein] ligase: lysX (DV707_00740).
2) LysW-L-glutamate => LysW-L-glutamyl 5-phosphate. LysW-L-glutamate + ATP <=> LysW-L-glutamyl 5-phosphate + ADP (R10930, EC 2.7.2.19). Catalysed by [amino group carrier protein]-L-2-aminoadipate/L-glutamate 6-kinase: DV707_00750.
3) LysW-L-glutamyl 5-phosphate => LysW-L-glutamate 5-semialdehyde. LysW-L-glutamyl 5-phosphate + NADPH + H+ <=> LysW-L-glutamate 5-semialdehyde + NADP+ + Orthophosphate (R10931, EC 1.2.1.106). Catalysed by [amino group carrier protein]-6-phospho-L-2-aminoadipate/5-phospho-L-glutamate reductase: DV707_00745.
4) LysW-L-glutamate 5-semialdehyde => LysW-L-ornithine. LysW-L-glutamate 5-semialdehyde + L-Glutamate <=> LysW-L-ornithine + 2-Oxoglutarate (R10932, EC 2.6.1.-). Catalysed by [amino-group carrier protein]-gamma-(L-lysyl/L-ornithyl)-L-glutamate aminotransferase: DV707_00755.
5) LysW-L-ornithine => L-Ornithine. LysW-L-ornithine + H2O <=> L-Ornithine + alpha-Aminoadipate carrier protein LysW (R10933, EC 3.5.1.132). Catalysed by [amino group carrier protein]-lysine/ornithine hydrolase: DV707_00760.

[Arginine biosynthesis, ornithine => arginine (module M00844, complete in this genome)]
1) Carbamoyl phosphate + L-Ornithine => L-Citrulline. Carbamoyl phosphate + L-Ornithine <=> Orthophosphate + L-Citrulline (R01398, EC 2.1.3.3). Catalysed by ornithine carbamoyltransferase: argF (DV707_00765).
2) L-Citrulline + L-Aspartate => N-(L-Arginino)succinate. ATP + L-Citrulline + L-Aspartate <=> AMP + Diphosphate + N-(L-Arginino)succinate (R01954, EC 6.3.4.5). Catalysed by argininosuccinate synthase: DV707_00725.
3) N-(L-Arginino)succinate => L-Arginine + Fumarate. N-(L-Arginino)succinate <=> Fumarate + L-Arginine (R01086, EC 4.3.2.1). Catalysed by argininosuccinate lyase: argH (DV707_00730).

[Ornithine-ammonia cycle (module M00978, partly present)]
1) Ammonia => L-Glutamine. ATP + L-Glutamate + Ammonia <=> ADP + Orthophosphate + L-Glutamine (R00253, EC 6.3.1.2). Catalysed by glutamine synthetase: glnA (DV707_01800).
2) L-Glutamine => Carbamoyl phosphate. 2 ATP + L-Glutamine + HCO3- + H2O <=> 2 ADP + Orthophosphate + L-Glutamate + Carbamoyl phosphate (R00575, EC 6.3.5.5). Catalysed by carbamoyl-phosphate synthase large subunit: DV707_03730; carbamoyl-phosphate synthase small subunit: DV707_04140.
3) Carbamoyl phosphate => L-Citrulline. Reaction R01398 (argF), as in step 1 of module M00844.
4) L-Citrulline => N-(L-Arginino)succinate. Reaction R01954 (DV707_00725), as in step 2 of module M00844.
5) N-(L-Arginino)succinate => L-Arginine. Reaction R01086 (argH), as in step 3 of module M00844.
6) L-Arginine => CO2 + Ammonia. Reaction R13308. No gene is listed for this step.

[Further reactions]
N-Acetyl-L-citrulline => L-Citrulline. N-Acetyl-L-citrulline + H2O <=> Acetate + L-Citrulline (R09107, EC 3.5.1.16). Catalysed by acetylornithine deacetylase: DV707_14160.
N-Acetylornithine => L-Ornithine. N-Acetylornithine + H2O <=> Acetate + L-Ornithine (R00669, EC 3.5.1.16). Catalysed by acetylornithine deacetylase: DV707_14160.
L-Arginine => L-Ornithine + Urea. L-Arginine + H2O <=> L-Ornithine + Urea (R00551, EC 3.5.3.1). Catalysed by arginase: rocF (DV707_06720).
L-Glutamine => Ammonia. L-Glutamine + H2O <=> L-Glutamate + Ammonia (R00256, EC 3.5.1.2, 6.3.5.5). Catalysed by carbamoyl-phosphate synthase large subunit: DV707_03730; carbamoyl-phosphate synthase small subunit: DV707_04140; phosphoribosylformylglycinamidine synthase subunit PurQ / glutaminase: purQ (DV707_03485).
Urea => Ammonia + HCO3-. Urea + 2 H2O <=> HCO3- + 2 Ammonia (R13420, EC 3.5.1.5). Catalysed by urease subunit alpha: ureC (DV707_00850); urease subunit beta: DV707_00855; urease subunit gamma: DV707_00845.
2-Oxoglutarate => L-Glutamate. L-Aspartate + 2-Oxoglutarate <=> Oxaloacetate + L-Glutamate (R00355, EC 2.6.1.1). Catalysed by aspartate aminotransferase: DV707_06835, DV707_08670.

[Other genes on the map]
lysW (DV707_00735): lysine biosynthesis protein LysW [K05826]

[Modules complete in this genome]
Ornithine biosynthesis, mediated by LysW, glutamate => ornithine (M00763)
Arginine biosynthesis, ornithine => arginine (M00844)
